One subsystem of AGORA2 Fusobacterium nucleatum subsp vincentii 3 1 36A2, a genome-scale metabolic model of Fusobacterium nucleatum subsp vincentii 3 1 36A2, version 2.01: 3 reactions and 1 gene.

reaction | equation | compartment | EC | gene rule | PMID
Chloramphenicol Microbiota nitroreduction | Chloramphenicol + H+ + NADPH ⇌ H2O + NADP+ + Nitrosochloramphenicol | cytosol | - | 469604.7.1636.peg | -
Clonazepam Microbiota nitroreduction | Clonazepam + 3 H+ + 3 NADPH ⇌ 7-Aminoclonazepam + 2 H2O + 3 NADP+ | cytosol | - | 469604.7.1636.peg | -
Nitrazepam Microbiota nitroreduction | 3 H+ + 3 NADPH + Nitrazepam, Benzalin, Neozepam ⇌ 7-Amino Nitrozepam + 2 H2O + 3 NADP+ | cytosol | - | 469604.7.1636.peg | -

Subsystem: Drug metabolism